Fructose and mannose metabolism in Murdochiella vaginalis DSM 102237
Subsystem of AGORA2 Murdochiella vaginalis DSM 102237, a genome-scale metabolic model of Murdochiella vaginalis DSM 102237, version 2.01. It holds 8 reactions and 7 genes.
Reactions are grouped by the subsystem they have in other AGORA2 strains.

1. Allulose 6-phosphate epimerase (ALLULPE), EC 5.1.3, 5.1.3.-
   Allulose 6-phosphate <-> D-Fructose 6-phosphate  (cytoplasm)
   Genes: BN8034_RS03630

2. Mannose-6-Phosphate Isomerase (MAN6PI), EC 5.3.1.8
   D-Mannose 6-phosphate <-> D-Fructose 6-phosphate  (cytoplasm)

3. sorbitol-6-phosphate dehydrogenase (SBTPD), EC 1.1.1.140
   Nicotinamide adenine dinucleotide + D-Sorbitol 6-phosphate <-> D-Fructose 6-phosphate + proton + Nicotinamide adenine dinucleotide - reduced  (cytoplasm)
   Genes: BN8034_RS07485

4. D-Fructose 1-Phosphate D-Glyceraldehyde-3-Phosphate-Lyase (FBA2), EC 4.1.2.13
   D-Fructose 1-phosphate <-> Dihydroxyacetone phosphate + D-Glyceraldehyde  (cytoplasm)
   Genes: BN8034_RS07375 or BN8034_RS01435

5. Hexokinase (D-Mannose:ATP) (HEX4), EC 2.7.1.1, 2.7.1.7
   ATP + D-Mannose -> ADP + proton + D-Mannose 6-phosphate  (cytoplasm)

6. D-Sorbitol Dehydrogenase (D-Fructose Producing) (SBTD_D2), EC 1.1.1.14, 1.1.1.15
   Nicotinamide adenine dinucleotide + D-glucitol -> D-Fructose + proton + Nicotinamide adenine dinucleotide - reduced  (cytoplasm)
   Genes: BN8034_RS03675

7. Hexokinase (D-Fructose:ATP) (HEX7), EC 2.7.1.1, 2.7.1.4
   ATP + D-Fructose -> ADP + D-Fructose 6-phosphate + proton  (cytoplasm)
   Genes: BN8034_RS07610

8. xylose isomerase (XYLI2), EC 5.3.1.5
   D-glucose <-> D-Fructose  (cytoplasm)
   Genes: BN8034_RS02600

Genes: BN8034_RS03630, BN8034_RS07375, BN8034_RS01435, BN8034_RS07610, BN8034_RS03675, BN8034_RS07485, BN8034_RS02600